NAD(+) biosynthesis in Enteroscipio rubneri

Class: Cofactor biosynthesis. Proteins placed by automatic annotation (unreviewed entries).

Sub-pathway: nicotinate D-ribonucleotide from nicotinate
Step 1 of 1: nicotinate phosphoribosyltransferase (EC 6.3.4.21). Genes: C2L71_10045 (A0A2K2U9H7)
  5-phospho-alpha-D-ribose 1-diphosphate + nicotinate + ATP + H2O = nicotinate beta-D-ribonucleotide + ADP + phosphate + diphosphate [RHEA:36163]

Sub-pathway: deamido-NAD(+) from nicotinate D-ribonucleotide
Step 1 of 1: nicotinate-nucleotide adenylyltransferase (EC 2.7.7.18). Genes: nadD (C2L71_08195, A0A2K2UAT9)
  nicotinate beta-D-ribonucleotide + ATP + H(+) = deamido-NAD(+) + diphosphate [RHEA:22860]

Sub-pathway: NAD(+) from deamido-NAD(+) (ammonia route)
Step 1 of 1: NAD(+) synthase (EC 6.3.1.5). Genes: nadE (C2L71_00280, A0A2K2UE19)
  deamido-NAD(+) + NH4(+) + ATP = AMP + diphosphate + NAD(+) + H(+) [RHEA:21188]
